Organism: Eikenella corrodens ATCC 23834
Category: Metabolite Pathway / Metabolic
Propagated by homology from SMP0000829

Reactions among these elements
1. 2-Aminoacrylic acid => 2-iminopropanoate
2. 2-iminopropanoate + Water + Hydrogen Ion => Ammonium + Pyruvic acid
3. NAD + Coenzyme A + Pyruvic acid => Acetyl-CoA + Carbon dioxide + NADH

Compounds and other labels in the diagram
2-Aminoacrylic acid; 2-iminopropanoate; 3-Phosphoglyceric acid; 4Fe-4S; Acetyl-CoA; Adenosine diphosphate; Adenosine triphosphate; Ammonium; Carbon dioxide; Coenzyme A; DL-O-Phosphoserine; Hydrogen Ion; L-Glutamic acid; L-Serine; NAD; NADH; Oxoglutaric acid; Phosphate; Phosphohydroxypyruvic acid; Protein; Pyruvic acid; Water

Summary
Serine biosynthesis is a major metabolic pathway in E. coli. Its end product, serine, is not only used in protein synthesis, but also as a precursor for the biosynthesis of glycine, cysteine, tryptophan, and phospholipids. In addition, it directly or indirectly serves as a source of one-carbon units for the biosynthesis of various compounds. The biosynthesis of serine starts with 3-phosphoglyceric acid being metabolized by a NAD driven D-3-phosphoglycerate dehydrogenase / α-ketoglutarate reductase resulting in the release of a NADH, a hydrogen ion and a phosphohydroxypyruvic acid. The latter compound then interacts with an L-glutamic acid through a 3-phosphoserine aminotransferase / phosphohydroxythreonine aminotransferase resulting in oxoglutaric acid and DL-D-phosphoserine. The DL-D-phosphoserine can also be imported into the cytoplasm through a phosphonate ABC transporter. The DL-D-phosphoserine is dephosphorylated by interacting with a water molecule through a phosphoserine phosphatase resulting in the release of a phosphate and an L-serine L-serine is then metabolized by being dehydrated through either a L-serine dehydratase 2 or a L-serine dehydratase 1 resulting in the release of a water molecule, a hydrogen ion and a 2-aminoacrylic acid. The latter compound is an isomer of a 2-iminopropanoate which reacts spontaneously with a water molecule and a hydrogen ion resulting in the release of Ammonium and pyruvic acid. Pyruvic acid then interacts with a coenzyme A through a NAD driven pyruvate dehydrogenase complex resulting in the release of a NADH, a carbon dioxide and an acetyl-CoA.

Pathway: Serine Biosynthesis and Metabolism (SMP0391803, PW340020)